NAD metabolism in Streptococcus pseudopneumoniae IS7493
Subsystem of AGORA2 Streptococcus pseudopneumoniae IS7493, a genome-scale metabolic model of Streptococcus pseudopneumoniae IS7493, version 2.01. It holds 11 reactions and 10 genes.

reaction | equation | compartment | EC | gene rule | PMID
NADK: NAD Kinase | ATP + NAD+ → ADP + H+ + NADP+ | cytosol | 2.7.1.23 | g.23632.CDS.1834 | -
NADK2: NAD kinase (dTTP) | dTTP + NAD+ → dTDP + H+ + NADP+ | cytosol | 2.7.1.23 | g.23632.CDS.1834 | -
NMNAT: nicotinamide-nucleotide adenylyltransferase | ATP + H+ + NMN → NAD+ + Diphosphate | cytosol | 2.7.7.1, 2.7.7.18 | g.23632.CDS.2134 or g.23632.CDS.1869 | -
NMNPH: NMN phosphatase | ADP + H+ + NMN → ATP + N-Ribosylnicotinamide | cytosol | 3.1.3.2 | g.23632.CDS.2134 or g.23632.CDS.1157 | -
PNP: Purine-Nucleoside Phosphorylase | phosphate + N-Ribosylnicotinamide ⇌ H+ + Nicotinamide + alpha-D-Ribose 1-phosphate | cytosol | 2.4.2.-, 2.4.2.1 | g.23632.CDS.118 or g.23632.CDS.799 | -
NNAM: nicotinamidase | H2O + Nicotinamide → Nicotinate + Ammonium | cytosol | 3.5.1.19 | g.23632.CDS.1236 | -
NAPRT: NAPRTase | H+ + Nicotinate + 5-Phospho-alpha-D-ribose 1-diphosphate → Nicotinate D-ribonucleotide + Diphosphate | cytosol | 2.4.2.11 | g.23632.CDS.1509 | -
NNATr: Nicotinate-Nucleotide Adenylyltransferase | ATP + H+ + Nicotinate D-ribonucleotide → Deamino-NAD+ + Diphosphate | cytosol | 2.7.7.1, 2.7.7.18 | 1054460.4.1853_4.peg | -
NADS1: NAD synthase (nh3) | ATP + Deamino-NAD+ + Ammonium → AMP + H+ + NAD+ + Diphosphate | cytosol | 6.3.1.5, 6.3.5.1 | 1054460.4.1403.peg | -
NNDMBRT: Nicotinate-nucleotide dimethylbenzimidazole phosphoribosyltransferase | 5,6-Dimethylbenzimidazole + Nicotinate D-ribonucleotide → N1-(5-Phospho-alpha-D-ribosyl)-5,6-dimethylbenzimidazole + H+ + Nicotinate | cytosol | 2.4.2.21 | - | -
NP1_r: nucleotide phosphatase | H+ + Nicotinate + alpha-D-Ribose 1-phosphate ⇌ Nicotinate D-ribonucleoside + phosphate | cytosol | 2.4.2.1 | g.23632.CDS.118 or g.23632.CDS.799 | -

Genes: g.23632.CDS.1834, 1054460.4.1403.peg, g.23632.CDS.1509, g.23632.CDS.2134, g.23632.CDS.1869, g.23632.CDS.1157, g.23632.CDS.1236, 1054460.4.1853_4.peg, g.23632.CDS.118, g.23632.CDS.799